# Cyanoamino acid metabolism - Protaetiibacter sp. SSC-01
KEGG pathway proa00460
Organism: Protaetiibacter sp. SSC-01 (Prokaryotes > Bacteria > Actinomycetota > Protaetiibacter)
The steps and any description are KEGG's general ones. This genome's genes are matched to them by orthology.
Only part of this genome's gene assignments is listed here.
Class: Metabolism > Metabolism of other amino acids

Reactions
Glycine <=> L-Serine. 5,10-Methylenetetrahydrofolate + Glycine + H2O <=> Tetrahydrofolate + L-Serine (R00945, EC 2.1.2.1). Catalysed by glycine hydroxymethyltransferase: H4J02_02390.
